Riboflavin biosynthesis in Salicibibacter halophilus

Class: Cofactor biosynthesis. Proteins placed by automatic annotation (unreviewed entries).

Sub-pathway: 2-hydroxy-3-oxobutyl phosphate from D-ribulose 5-phosphate
Step 1 of 1: 3,4-dihydroxy-2-butanone-4-phosphate synthase (EC 4.1.99.12); GTP cyclohydrolase II (EC 3.5.4.25). Genes: ribBA (EPH95_11975, A0A514LMN9)
  D-ribulose 5-phosphate = (2S)-2-hydroxy-3-oxobutyl phosphate + formate + H(+) [RHEA:18457]
  GTP + 4 H2O = 2,5-diamino-6-hydroxy-4-(5-phosphoribosylamino)-pyrimidine + formate + 2 phosphate + 3 H(+) [RHEA:23704]

Sub-pathway: 5-amino-6-(D-ribitylamino)uracil from GTP
Step 2 of 4: diaminohydroxyphosphoribosylaminopyrimidine deaminase (EC 3.5.4.26); 5-amino-6-(5-phosphoribosylamino)uracil reductase (EC 1.1.1.193). Genes: ribD (EPH95_11965, A0A514LIY5)
  2,5-diamino-6-hydroxy-4-(5-phosphoribosylamino)-pyrimidine + H2O + H(+) = 5-amino-6-(5-phospho-D-ribosylamino)uracil + NH4(+) [RHEA:21868]
  5-amino-6-(5-phospho-D-ribitylamino)uracil + NADP(+) = 5-amino-6-(5-phospho-D-ribosylamino)uracil + NADPH + H(+) [RHEA:17845]

Sub-pathway: riboflavin from 2-hydroxy-3-oxobutyl phosphate and 5-amino-6-(D-ribitylamino)uracil
Step 1 of 2: 6,7-dimethyl-8-ribityllumazine synthase (EC 2.5.1.78). Genes: ribH (EPH95_11980, A0A514LIY6)
  (2S)-2-hydroxy-3-oxobutyl phosphate + 5-amino-6-(D-ribitylamino)uracil = 6,7-dimethyl-8-(1-D-ribityl)lumazine + phosphate + 2 H2O + H(+) [RHEA:26152]
